Organism: Streptomyces qaidamensis. Proteins placed by automatic annotation (unreviewed entries).

Sub-pathway: D-fructose 6-phosphate from N-acetylneuraminate
Step 5 of 5: glucosamine-6-phosphate deaminase (EC 3.5.99.6). Genes: nagB (A4E84_26885, A0A143C5U2)
  alpha-D-glucosamine 6-phosphate + H2O = beta-D-fructose 6-phosphate + NH4(+) [RHEA:12172]

Pathway: N-acetylneuraminate degradation (amino-sugar metabolism) in Streptomyces qaidamensis.
